Organism: Methylobacterium durans. Proteins placed by automatic annotation (unreviewed entries).

Sub-pathway: chorismate from D-erythrose 4-phosphate and phosphoenolpyruvate
Step 2 of 7: 3-dehydroquinate synthase (EC 4.2.3.4). Genes: aroB (DK389_11770, A0A2U8WGS4)
  7-phospho-2-dehydro-3-deoxy-D-arabino-heptonate = 3-dehydroquinate + phosphate [RHEA:21968]
Step 3 of 7: 3-dehydroquinate dehydratase (EC 4.2.1.10). Genes: aroQ (DK389_04890, A0A2U8W1N6)
  3-dehydroquinate = 3-dehydroshikimate + H2O [RHEA:21096]
Step 4 of 7: shikimate dehydrogenase (NADP(+)) (EC 1.1.1.25). Genes: aroE (DK389_11170, A0A2U8W632)
  shikimate + NADP(+) = 3-dehydroshikimate + NADPH + H(+) [RHEA:17737]
Step 5 of 7: shikimate kinase (EC 2.7.1.71). Genes: aroK (DK389_11775, A0A2U8W4S4), aroK (DK389_29600, A0A2U8WFF8)
  shikimate + ATP = 3-phosphoshikimate + ADP + H(+) [RHEA:13121]
Step 6 of 7: 3-phosphoshikimate 1-carboxyvinyltransferase (EC 2.5.1.19). Genes: aroA (DK389_18655, A0A2U8WEL9)
  3-phosphoshikimate + phosphoenolpyruvate = 5-O-(1-carboxyvinyl)-3-phosphoshikimate + phosphate [RHEA:21256]
Step 7 of 7: chorismate synthase (EC 4.2.3.5). Genes: aroC (DK389_19070, A0A2U8W7X0)
  5-O-(1-carboxyvinyl)-3-phosphoshikimate = chorismate + phosphate [RHEA:21020]

Pathway: chorismate biosynthesis (metabolic intermediate biosynthesis) in Methylobacterium durans.
